Organism: Tigriopus californicus. Proteins placed by automatic annotation (unreviewed entries).

Member: L-serine-phosphatidylethanolamine phosphatidyltransferase (EC 2.7.8.29). Genes: TCAL_12870 (A0A553P2P3)
  a 1,2-diacyl-sn-glycero-3-phosphoethanolamine + L-serine = a 1,2-diacyl-sn-glycero-3-phospho-L-serine + ethanolamine [RHEA:27606]
Member: L-serine-phosphatidylethanolamine phosphatidyltransferase (EC 2.7.8.29). Genes: TCAL_08666 (A0A553PBD9)
  a 1,2-diacyl-sn-glycero-3-phosphoethanolamine + L-serine = a 1,2-diacyl-sn-glycero-3-phospho-L-serine + ethanolamine [RHEA:27606]
  1-hexadecanoyl-2-(4Z,7Z,10Z,13Z,16Z,19Z-docosahexaenoyl)-sn-glycero-3-phosphoethanolamine + L-serine = 1-hexadecanoyl-2-(4Z,7Z,10Z,13Z,16Z,19Z-docosahexaenoyl)-sn-glycero-3-phosphoserine + ethanolamine [RHEA:41488]
  1-octadecanoyl-2-(4Z,7Z,10Z,13Z,16Z,19Z-docosahexaenoyl)-sn-glycero-3-phosphoethanolamine + L-serine = 1-octadecanoyl-2-(4Z,7Z,10Z,13Z,16Z,19Z-docosahexaenoyl)-sn-glycero-3-phosphoserine + ethanolamine [RHEA:41492]
  1-octadecanoyl-2-(5Z,8Z,11Z,14Z)-eicosatetraenoyl-sn-glycero-3-phosphoethanolamine + L-serine = 1-octadecanoyl-2-(5Z,8Z,11Z,14Z)-eicosatetraenoyl-sn-glycero-3-phosphoserine + ethanolamine [RHEA:41500]
  1-hexadecanoyl-2-(9Z-octadecenoyl)-sn-glycero-3-phosphoethanolamine + L-serine = 1-hexadecanoyl-2-(9Z-octadecenoyl)-sn-glycero-3-phospho-L-serine + ethanolamine [RHEA:41484]
  1-octadecanoyl-2-(9Z-octadecenoyl)-sn-glycero-3-phosphoethanolamine + L-serine = 1-octadecanoyl-2-(9Z-octadecenoyl)-sn-glycero-3-phospho-L-serine + ethanolamine [RHEA:40795]
  1-(1Z-octadecenyl)-2-(5Z,8Z,11Z,14Z- eicosatetraenoyl)-sn-glycero-3-phosphoethanolamine + L-serine = 1-(1Z-octadecenyl)-2-(5Z,8Z,11Z,14Z-eicosatetraenoyl)-sn-glycero-3-phospho-L-serine + ethanolamine [RHEA:41604]
  1-(1Z-octadecenyl)-2-(9Z-octadecenoyl)-sn-glycero-3-phosphoethanolamine + L-serine = 1-(1Z-octadecenyl)-2-(9Z-octadecenoyl)-sn-glycero-3-phospho-L-serine + ethanolamine [RHEA:41600]
  1-(1Z-octadecenyl)-2-(4Z,7Z,10Z,13Z,16Z,19Z-docosahexaenoyl)-sn-glycero-3-phosphoethanolamine + L-serine = 1-(1Z-octadecenyl)-2-(4Z,7Z,10Z,13Z,16Z,19Z-docosahexaenoyl)-sn-glycero-3-phospho-L-serine + ethanolamine [RHEA:41496]

Pathway: phosphatidylserine biosynthesis (phospholipid metabolism) in Tigriopus californicus.
